Organism: Prasinoderma coloniale
Source: MapMan bin assignment (PLAZA 5.0)

Genes assigned to this bin (2):
- PRCOL_00000472
- PRCOL_00006694

MapMan bin: Amino acid metabolism > biosynthesis > serine family > non-photorespiratory serine > phosphoserine aminotransferase
Identifier: 4.1.4.1.2
Parent bin: Amino acid metabolism > biosynthesis > serine family > non-photorespiratory serine
